Organism: Ananas comosus
Source: MapMan bin assignment (PLAZA 5.0)

Genes assigned to this bin (3):
- Aco022810
- LOC109719406 (auxin transporter-like protein 1)
- LOC109723015 (auxin transporter-like protein 3)

MapMan bin: Solute transport > carrier-mediated transport > APC superfamily > AAAP family > auxin transporter (AUX/LAX)
Identifier: 24.2.3.4.5
Parent bin: Solute transport > carrier-mediated transport > APC superfamily > AAAP family
